Organism: Cytobacillus kochii. Proteins placed by automatic annotation (unreviewed entries).

Sub-pathway: (S)-allantoin from urate
Step 3 of 3: 2-oxo-4-hydroxy-4-carboxy-5-ureidoimidazoline decarboxylase (EC 4.1.1.97). Genes: uraD (CKF48_06250, A0A248TFL0)
  5-hydroxy-2-oxo-4-ureido-2,5-dihydro-1H-imidazole-5-carboxylate + H(+) = (S)-allantoin + CO2 [RHEA:26301]

Pathway: urate degradation (purine metabolism) in Cytobacillus kochii.
